Spermidine biosynthesis in Fictibacillus macauensis ZFHKF-1

Class: Amine and polyamine biosynthesis. Proteins placed by automatic annotation (unreviewed entries).

Sub-pathway: spermidine from putrescine
Step 1 of 1: spermidine synthase (EC 2.5.1.16). Genes: speE (A374_00020, I8J6Q3)
  S-adenosyl 3-(methylsulfanyl)propylamine + putrescine = S-methyl-5'-thioadenosine + spermidine + H(+) [RHEA:12721]
